Glyoxylate cycle in Neisseria animaloris

Class: Carbohydrate metabolism. Proteins placed by automatic annotation (unreviewed entries).

Sub-pathway: (S)-malate from isocitrate
Step 2 of 2: malate synthase (EC 2.3.3.9). Genes: glcB (NCTC12227_01283, A0A3S5A460)
  glyoxylate + acetyl-CoA + H2O = (S)-malate + CoA + H(+) [RHEA:18181]
